DTDP-L-rhamnose biosynthesis in Sphingomonas turrisvirgatae

Class: Carbohydrate biosynthesis. Proteins placed by automatic annotation (unreviewed entries).

Member: dTDP-4-dehydrorhamnose 3,5-epimerase (EC 5.1.3.13). Genes: BFL28_05820 (A0A1E3LRZ4)
  dTDP-4-dehydro-6-deoxy-alpha-D-glucose = dTDP-4-dehydro-beta-L-rhamnose [RHEA:16969]
Member: dTDP-4-dehydrorhamnose reductase (EC 1.1.1.133). Genes: BFL28_05815 (A0A1E3LRX3)
  dTDP-beta-L-rhamnose + NADP(+) = dTDP-4-dehydro-beta-L-rhamnose + NADPH + H(+) [RHEA:21796]
